Organism: Hansschlegelia zhihuaiae. Proteins placed by automatic annotation (unreviewed entries).

Sub-pathway: UDP from UMP (UMPK route)
Step 1 of 1: UMP kinase (EC 2.7.4.22). Genes: pyrH (EK403_04735, A0A4Q0MLV5)
  UMP + ATP = UDP + ADP [RHEA:24400]

Sub-pathway: CTP from UDP
Step 2 of 2: CTP synthase (glutamine hydrolyzing) (EC 6.3.4.2). Genes: pyrG (EK403_08410, A0A4Q0MLP1)
  UTP + L-glutamine + ATP + H2O = CTP + L-glutamate + ADP + phosphate + 2 H(+) [RHEA:26426]
  L-glutamine + H2O = L-glutamate + NH4(+) [RHEA:15889]
  UTP + NH4(+) + ATP = CTP + ADP + phosphate + 2 H(+) [RHEA:16597]

Pathway: CTP biosynthesis via de novo pathway (pyrimidine metabolism) in Hansschlegelia zhihuaiae.
